Pathway: Streptomycin biosynthesis - Legionella pneumophila Corby
KEGG pathway lpc00521
Organism: Legionella pneumophila Corby (Prokaryotes > Bacteria > other Gammaproteobacteria > Legionella)
Derived from the reference map by orthology, which does not show that the pathway is active here.
Class: Metabolism > Biosynthesis of other secondary metabolites

Streptomycin is an aminocyclitol-aminoglycoside antibiotic produced by Streptomyces griseus. Streptomycin consists of aminocyclitol (streptidine), 6-deoxyhexose (streptose), and N-methyl-L-glucosamine moieties, which are formed by independent biosynthetic pathways. All of the moieties are derived from D-glucose. The streptidine moiety is synthesized via myo-inositol, which is then oxidized at C-1 and transaminated to give scyllo-inosamine. After phosphorylation, the compound is transamidinated by arginine. The same procedure is repeated at the C-3 position. The streptose moiety is made from D-glucose via a dTDP-glucose pathway. The exact biosynthetic route for the N-methyl-L-glucosamine moiety is unknown, though the biosynthetic gene cluster have been proposed.

dTDP-L-Rha biosynthesis, Glc-1P => dTDP-L-Rha (module M00793, complete in this genome):
Step 1: D-Glucose 1-phosphate => dTDP-glucose. dTTP + D-Glucose 1-phosphate <=> Diphosphate + dTDP-glucose (R02328, EC 2.7.7.24). Catalysed by glucose-1-phosphate thymidylyltransferase: rmlA (LPC_2532).
Step 2: dTDP-glucose => dTDP-4-oxo-6-deoxy-D-glucose. dTDP-glucose <=> dTDP-4-oxo-6-deoxy-D-glucose + H2O (R06513, EC 4.2.1.46). Catalysed by dTDP-glucose 4,6-dehydratase: rmlB (LPC_2534).
Step 3: dTDP-4-oxo-6-deoxy-D-glucose <=> dTDP-4-dehydro-beta-L-rhamnose (R06514, EC 5.1.3.13). Catalysed by dTDP-4-dehydrorhamnose 3,5-epimerase: rmlC (LPC_2536).
Step 4: dTDP-4-dehydro-beta-L-rhamnose => dTDP-L-rhamnose. dTDP-L-rhamnose + NADP+ <=> dTDP-4-dehydro-beta-L-rhamnose + NADPH + H+ (R02777, EC 1.1.1.133). Catalysed by dTDP-4-dehydrorhamnose reductase: rmlD (LPC_2535).

Further reactions:
- D-Glucose 1-phosphate <=> D-Glucose 6-phosphate (R08639, EC 5.4.2.2). Catalysed by phosphomannomutase / phosphoglucomutase: algC (LPC_1992).
- 1D-myo-Inositol 3-phosphate => myo-Inositol. 1D-myo-Inositol 3-phosphate + H2O <=> myo-Inositol + Orthophosphate (R01187, EC 3.1.3.25). Catalysed by myo-inositol-1(or 4)-monophosphatase: suhB (LPC_1188).
- myo-Inositol => 2,4,6/3,5-Pentahydroxycyclohexanone. myo-Inositol + NAD+ <=> 2,4,6/3,5-Pentahydroxycyclohexanone + NADH + H+ (R01183, EC 1.1.1.18). Catalysed by myo-inositol 2-dehydrogenase / D-chiro-inositol 1-dehydrogenase: iolG (LPC_1082).
- D-Glucose => D-Glucose 6-phosphate. ATP + D-Glucose <=> ADP + D-Glucose 6-phosphate (R00299, EC 2.7.1.2). Catalysed by glucokinase: glk (LPC_2924).

Compounds on the reference map, across all species:
D-Glucose; D-Glucose 6-phosphate; D-Glucose 1-phosphate; myo-Inositol; Streptomycin; dTDP-4-dehydro-beta-L-rhamnose; 2,4,6/3,5-Pentahydroxycyclohexanone; dTDP-glucose; Streptidine 6-phosphate; Streptomycin 6-phosphate; 1-Amino-1-deoxy-scyllo-inositol; Dihydrostreptomycin 6-phosphate; 1-Amino-1-deoxy-scyllo-inositol 4-phosphate; 1-Guanidino-1-deoxy-scyllo-inositol 4-phosphate; 1D-1-Guanidino-3-amino-1,3-dideoxy-scyllo-inositol; dTDP-L-rhamnose; dTDP-L-dihydrostreptose; 1D-myo-Inositol 3-phosphate; 1-Guanidino-1-deoxy-scyllo-inositol; 1D-1-Guanidino-1-deoxy-3-dehydro-scyllo-inositol; O-(1->4)-alpha-L-Dihydrostreptosyl-streptidine 6-phosphate; NDP-N-methyl-L-glucosamine; N1-Amidinostreptamine 6-phosphate; dTDP-4-oxo-6-deoxy-D-glucose

Modules complete in this genome:
- dTDP-L-Rha biosynthesis, Glc-1P => dTDP-L-Rha (M00793)

Drugs:
- Streptomycin (INN)

Related pathways:
- Polyketide sugar unit biosynthesis
